Lipid metabolism > sphingolipid biosynthesis > sphingolipid fatty acid 2-hydroxylase (FAH)
Gossypium hirsutum, MapMan bin assignment (PLAZA 5.0)

Identifier: 5.4.11
Parent bin: Lipid metabolism > sphingolipid biosynthesis

Genes assigned to this bin (5):
Gohir.A02G089900, Gohir.A06G119800, Gohir.A06G182000, Gohir.D02G107000, Gohir.D06G124700
